Isoleucine, leucine, valine biosynthesis in Sulfuracidifex tepidarius IC-007

Genome GCF_008326385.1 (Crenarchaeota); 8 of 11 orthologous groups present.

- IlvA, Threonine deaminase (COG1171; EC 4.3.1.19): F1551_RS07990 (WP_149564863.1, 405 aa)
  L-threonine = 2-oxobutanoate + NH4(+)
- IlvB, Acetolactate synthase large subunit (COG0028; EC 2.2.1.6): F1551_RS02395 (WP_149564684.1, 536 aa), F1551_RS05460 (WP_149528484.1, 572 aa), F1551_RS08525 (WP_054845176.1, 543 aa), F1551_RS09890 (WP_232048892.1, 512 aa), F1551_RS10300 (WP_149565138.1, 550 aa), F1551_RS10780 (WP_054846202.1, 492 aa)
  2 pyruvate + H(+) = (2S)-2-acetolactate + CO2
- IlvC, Ketol-acid reductoisomerase (COG0059; EC 1.1.1.86): F1551_RS05450 (WP_054845646.1, 335 aa)
  (1) (2R)-2,3-dihydroxy-3-methylbutanoate + NADP(+) = (2S)-2-acetolactate + NADPH + H(+). (2) (2R,3R)-2,3-dihydroxy-3-methylpentanoate + NADP(+) = (S)-2-ethyl-2-hydroxy-3-oxobutanoate + NADPH + H(+)
- IlvD, Dihydroxyacid dehydratase (COG0129; EC 4.2.1.9): F1551_RS00200 (WP_054845349.1, 561 aa)
  (2R)-2,3-dihydroxy-3-methylbutanoate = 3-methyl-2-oxobutanoate + H2O
- LeuA, Isopropylmalate synthase (COG0119; EC 2.3.3.13): F1551_RS04925 (WP_173569915.1, 461 aa), F1551_RS08675 (WP_084739536.1, 527 aa), F1551_RS11720 (WP_149528816.1, 387 aa)
  3-methyl-2-oxobutanoate + acetyl-CoA + H2O = (2S)-2-isopropylmalate + CoA + H(+)
- LeuC, 3-isopropylmalate dehydratase large subunit (COG0065; EC 4.2.1.33): F1551_RS11955 (WP_054845841.1, 416 aa)
  (2R,3S)-3-isopropylmalate = (2S)-2-isopropylmalate
- LeuD, 3-isopropylmalate dehydratase small subunit (COG0066; EC 4.2.1.33): F1551_RS11950 (WP_149528830.1, 165 aa)
  (2R,3S)-3-isopropylmalate = (2S)-2-isopropylmalate
- AspB, Alanine aminotransferase (COG0436; EC 2.6.1.2): F1551_RS04505 (WP_167747980.1, 398 aa)
  L-alanine + 2-oxoglutarate = pyruvate + L-glutamate
Not found in this genome: IlvH (COG0440), IlvE (COG0115), TyrB (COG1448)
